L-phenylalanine degradation in Oryza sativa Japonica Group

Class: Amino-acid degradation. Proteins placed by automatic annotation (unreviewed entries).

Sub-pathway: acetoacetate and fumarate from L-phenylalanine
Step 4 of 6: homogentisate 1,2-dioxygenase (EC 1.13.11.5). Genes: Os06g0103300 (A0A0P0WR78)
  homogentisate + O2 = 4-maleylacetoacetate + H(+) [RHEA:15449]
Step 6 of 6: fumarylacetoacetase (EC 3.7.1.2). Genes: Os02g0196800 (A0A0P0VFX8)
  4-fumarylacetoacetate + H2O = acetoacetate + fumarate + H(+) [RHEA:10244]
